1,6-anhydro-N-acetylmuramate degradation in Pandoraea oxalativorans

Class: Amino-sugar metabolism. Proteins placed by automatic annotation (unreviewed entries).

Member: anhydro-N-acetylmuramic acid kinase (EC 2.7.1.170). Genes: anmK (MB84_08955, A0A0E3YHA5)
  1,6-anhydro-N-acetyl-beta-muramate + ATP + H2O = N-acetyl-D-muramate 6-phosphate + ADP + H(+) [RHEA:24952]
